# Coenzyme metabolism > coenzyme A biosynthesis

Organism: Brassica rapa
Source: MapMan bin assignment (PLAZA 5.0)

Coenzyme metabolism > coenzyme A biosynthesis > pantothenate biosynthesis (3):
- BraA09t40782Z
- BraA07t30196Z
- BraA06t26801Z

Coenzyme metabolism > coenzyme A biosynthesis > pantothenate kinase (3):
BraA01t00582Z BraA08t33789Z BraA09t37380Z

Coenzyme metabolism > coenzyme A biosynthesis > phosphopantothenoylcysteine synthetase (2):
- BraA02t04709Z
- BraA10t45381Z

Coenzyme metabolism > coenzyme A biosynthesis > phosphopantothenoylcysteine decarboxylase (3):
- BraA05t22009Z
- BraA01t03707Z
- BraA03t13209Z

Coenzyme metabolism > coenzyme A biosynthesis > phosphopantetheine adenylyl transferase (2):
- BraA07t28041Z
- BraA09t36827Z

Coenzyme metabolism > coenzyme A biosynthesis > dephospho-coenzyme A kinase (2):
- BraA03t11870Z
- BraA07t29544Z

Identifier: 7.4
Parent bin: Coenzyme metabolism
Child terms with annotated genes: Coenzyme metabolism > coenzyme A biosynthesis > pantothenate biosynthesis (3); Coenzyme metabolism > coenzyme A biosynthesis > pantothenate kinase (3); Coenzyme metabolism > coenzyme A biosynthesis > phosphopantothenoylcysteine synthetase (2); Coenzyme metabolism > coenzyme A biosynthesis > phosphopantothenoylcysteine decarboxylase (3); Coenzyme metabolism > coenzyme A biosynthesis > phosphopantetheine adenylyl transferase (2); Coenzyme metabolism > coenzyme A biosynthesis > dephospho-coenzyme A kinase (2)
